Organism: Pseudomonas palleroniana. Proteins placed by automatic annotation (unreviewed entries).

Sub-pathway: 2-hydroxy-3-oxobutyl phosphate from D-ribulose 5-phosphate
Step 1 of 1: 3,4-dihydroxy-2-butanone-4-phosphate synthase (EC 4.1.99.12). Genes: ribB (C9383_18335, A0A1H5A7D3)
  D-ribulose 5-phosphate = (2S)-2-hydroxy-3-oxobutyl phosphate + formate + H(+) [RHEA:18457]

Sub-pathway: 5-amino-6-(D-ribitylamino)uracil from GTP
Step 1 of 4: GTP cyclohydrolase II (EC 3.5.4.25). Genes: ribA (C9383_18360, A0A2T4FLE6)
  GTP + 4 H2O = 2,5-diamino-6-hydroxy-4-(5-phosphoribosylamino)-pyrimidine + formate + 2 phosphate + 3 H(+) [RHEA:23704]
Step 2 of 4: diaminohydroxyphosphoribosylaminopyrimidine deaminase (EC 3.5.4.26); 5-amino-6-(5-phosphoribosylamino)uracil reductase (EC 1.1.1.193). Genes: ribD (C9383_18325, A0A1H5A7D9)
  2,5-diamino-6-hydroxy-4-(5-phosphoribosylamino)-pyrimidine + H2O + H(+) = 5-amino-6-(5-phospho-D-ribosylamino)uracil + NH4(+) [RHEA:21868]
  5-amino-6-(5-phospho-D-ribitylamino)uracil + NADP(+) = 5-amino-6-(5-phospho-D-ribosylamino)uracil + NADPH + H(+) [RHEA:17845]

Sub-pathway: riboflavin from 2-hydroxy-3-oxobutyl phosphate and 5-amino-6-(D-ribitylamino)uracil
Step 1 of 2: 6,7-dimethyl-8-ribityllumazine synthase (EC 2.5.1.78). Genes: ribH (C9383_18340, A0A1H5A8V2), ribH (C9383_08410, A0A1H5MK95)
  (2S)-2-hydroxy-3-oxobutyl phosphate + 5-amino-6-(D-ribitylamino)uracil = 6,7-dimethyl-8-(1-D-ribityl)lumazine + phosphate + 2 H2O + H(+) [RHEA:26152]

Pathway: riboflavin biosynthesis (cofactor biosynthesis) in Pseudomonas palleroniana.
